# Aminobenzoate degradation - Prodigiosinella aquatilis
KEGG pathway prod00627
Organism: Prodigiosinella aquatilis (Prokaryotes > Bacteria > Enterobacteria > Prodigiosinella)
Genes are placed on KEGG's reference pathway by orthology. The organism may not use every step.
Class: Metabolism > Xenobiotics biodegradation and metabolism

## Reactions
Benzoyl phosphate => Benzoate. Benzoyl phosphate + H2O <=> Benzoate + Orthophosphate (R01421, EC 3.6.1.7). Catalysed by acylphosphatase: yccX (PCO85_15910).
(S)-4-Hydroxymandelate => 4-Hydroxyphenylglyoxylate. (S)-4-Hydroxymandelate + Acceptor <=> 4-Hydroxyphenylglyoxylate + Reduced acceptor (R04160, EC 1.1.99.31). Catalysed by (S)-mandelate dehydrogenase: PCO85_17630.
(S)-Mandelate => alpha-Oxo-benzeneacetic acid. (S)-Mandelate + FMN <=> alpha-Oxo-benzeneacetic acid + Reduced FMN (R07664, EC 1.1.99.31). Catalysed by (S)-mandelate dehydrogenase: PCO85_17630.
Phenol => 4-Hydroxybenzoate. 4-Hydroxybenzoate <=> Phenol + CO2 (R01238, EC 4.1.1.61). Catalysed by vanillate/4-hydroxybenzoate decarboxylase subunit C: PCO85_05060; flavin prenyltransferase: PCO85_05055, PCO85_15120; vanillate/4-hydroxybenzoate decarboxylase subunit D: PCO85_05065.
Benzamide => Benzoate. Benzamide + H2O <=> Benzoate + Ammonia (R05590, EC 3.5.1.4). Catalysed by amidase: PCO85_18430.
3-Hydroxy-5-oxohexanoate => 3-Hydroxy-5-oxohexanoyl-CoA. 3-Hydroxy-5-oxohexanoate + Acetyl-CoA <=> 3-Hydroxy-5-oxohexanoyl-CoA + Acetate (R07832, EC 2.8.3.8). Catalysed by acetate CoA/acetoacetate CoA-transferase alpha subunit: atoD (PCO85_06955); acetate CoA/acetoacetate CoA-transferase beta subunit: PCO85_06950; acetate CoA-transferase: PCO85_14180.
